Glutathione metabolism in Amycolatopsis sulphurea

Class: Sulfur metabolism. Proteins placed by automatic annotation (unreviewed entries).

Member: gamma-glutamyltransferase (EC 2.3.2.2); glutathione gamma-glutamate hydrolase (EC 3.4.19.13). Genes: ATK36_2174 (A0A2A9F9G6)
  an N-terminal (5-L-glutamyl)-[peptide] + an alpha-amino acid = 5-L-glutamyl amino acid + an N-terminal L-alpha-aminoacyl-[peptide] [RHEA:23904]
  glutathione + H2O = L-cysteinylglycine + L-glutamate [RHEA:28807]
  an S-substituted glutathione + H2O = an S-substituted L-cysteinylglycine + L-glutamate [RHEA:59468]
